glycogen biosynthesis II (from UDP-D-Glucose) in Chordaria linearis
Subsystem of 16bestgem Chordaria linearis, a genome-scale metabolic model of Chordaria linearis. It holds 3 reactions and 5 genes.

- UDP-α-D-glucose + a -> an α-D-glucosyl-[glycogenin] + UDP + H+ in the cytosol. glycogenin glucosyltransferase, encoded by (C_linearis_contig67_13998_1) or (C_linearis_contig131_2598_1) or (C_linearis_contig89_16450_1) or (C_linearis_contig52_12097_1).
- UDP-α-D-glucose + an α-D-glucosyl-[glycogenin] -> (1,4-α-D-glucosyl)n-glucosyl glucogenin + UDP + H+ in the cytosol. glycogenin glucosyltransferase, encoded by (C_linearis_contig67_13998_1) or (C_linearis_contig89_16450_1) or (C_linearis_contig52_12097_1) or (C_linearis_contig131_2598_1).
- a glucosylated glycogenin -> a glycogen in the cytosol. 1,4-alpha-glucan branching enzyme, encoded by C_linearis_contig11_1375_1.

Genes: C_linearis_contig67_13998_1, C_linearis_contig131_2598_1, C_linearis_contig89_16450_1, C_linearis_contig52_12097_1, C_linearis_contig11_1375_1